Organism: Cucumis sativus L.
Source: MapMan bin assignment (PLAZA 5.0)

Genes assigned to this bin (2):
- CsaV3_2G011770
- CsaV3_3G048020

MapMan bin: Lipid metabolism > fatty acid biosynthesis > endoplasmic reticulum-localized fatty acid elongase (FAE) system > very long chain fatty acid elongation > catalytic protein (CER2)
Identifier: 5.1.6.2.1
Parent bin: Lipid metabolism > fatty acid biosynthesis > endoplasmic reticulum-localized fatty acid elongase (FAE) system > very long chain fatty acid elongation
